A KEGG organism pathway
Organism: Thermosulfurimonas marina (Prokaryotes > Bacteria > Thermodesulfobacteriota > Thermosulfurimonas)
The steps and any description are KEGG's general ones. This genome's genes are matched to them by orthology.

Reaction sequence 1
1) D-Fructose 6-phosphate => D-Glucosamine 6-phosphate. L-Glutamine + D-Fructose 6-phosphate <=> L-Glutamate + D-Glucosamine 6-phosphate (R00768, EC 2.6.1.16). Catalysed by glutamine---fructose-6-phosphate transaminase (isomerizing): glmS (FVE67_01025).
2) D-Glucosamine 6-phosphate <=> alpha-D-Glucosamine 1-phosphate. alpha-D-Glucosamine 1-phosphate <=> D-Glucosamine 6-phosphate (R02060, EC 5.4.2.10). Catalysed by phosphoglucosamine mutase: FVE67_09045.
3) alpha-D-Glucosamine 1-phosphate => N-Acetyl-alpha-D-glucosamine 1-phosphate. Acetyl-CoA + alpha-D-Glucosamine 1-phosphate <=> CoA + N-Acetyl-alpha-D-glucosamine 1-phosphate (R05332, EC 2.3.1.157). Catalysed by bifunctional UDP-N-acetylglucosamine pyrophosphorylase / glucosamine-1-phosphate N-acetyltransferase: FVE67_03145.
4) N-Acetyl-alpha-D-glucosamine 1-phosphate => UDP-N-acetyl-alpha-D-glucosamine. UTP + N-Acetyl-alpha-D-glucosamine 1-phosphate <=> Diphosphate + UDP-N-acetyl-alpha-D-glucosamine (R00416, EC 2.7.7.23). Catalysed by bifunctional UDP-N-acetylglucosamine pyrophosphorylase / glucosamine-1-phosphate N-acetyltransferase: FVE67_03145.
5) UDP-N-acetyl-alpha-D-glucosamine => UDP-N-acetyl-3-(1-carboxyvinyl)-D-glucosamine. Phosphoenolpyruvate + UDP-N-acetyl-alpha-D-glucosamine <=> UDP-N-acetyl-3-(1-carboxyvinyl)-D-glucosamine + Orthophosphate (R00660, EC 2.5.1.7). Catalysed by UDP-N-acetylglucosamine 1-carboxyvinyltransferase: murA (FVE67_06390).
6) UDP-N-acetyl-3-(1-carboxyvinyl)-D-glucosamine => UDP-N-acetylmuramate. UDP-N-acetylmuramate + NAD+ <=> UDP-N-acetyl-3-(1-carboxyvinyl)-D-glucosamine + NADH + H+ (R03191, EC 1.3.1.98). Catalysed by UDP-N-acetylmuramate dehydrogenase: murB (FVE67_02615). Alternatively: UDP-N-acetylmuramate + NADP+ <=> UDP-N-acetyl-3-(1-carboxyvinyl)-D-glucosamine + NADPH + H+ (R03192, EC 1.3.1.98). Catalysed by UDP-N-acetylmuramate dehydrogenase: murB.

Reaction sequence 2
1) alpha-D-Glucose => alpha-D-Glucose 6-phosphate. ATP + alpha-D-Glucose <=> ADP + alpha-D-Glucose 6-phosphate (R01786, EC 2.7.1.2). Catalysed by glucokinase: FVE67_06435.
2) alpha-D-Glucose 6-phosphate <=> D-Glucose 1-phosphate. D-Glucose 1-phosphate <=> alpha-D-Glucose 6-phosphate (R00959, EC 5.4.2.2). Catalysed by phosphomannomutase / phosphoglucomutase: FVE67_07795.
3) D-Glucose 1-phosphate <=> UDP-glucose. UTP + D-Glucose 1-phosphate <=> Diphosphate + UDP-glucose (R00289, EC 2.7.7.9). Catalysed by UTP--glucose-1-phosphate uridylyltransferase: galU (FVE67_00345).

Reaction sequence 3
1) UDP-glucose => UDP-glucuronate. UDP-glucose + H2O + 2 NAD+ <=> UDP-glucuronate + 2 NADH + 2 H+ (R00286, EC 1.1.1.22). Catalysed by UDPglucose 6-dehydrogenase: FVE67_01035.
2) UDP-glucuronate <=> UDP-D-galacturonate (R01385, EC 5.1.3.6). Catalysed by UDP-glucuronate 4-epimerase: FVE67_06005.

Further reactions
N-Acetylmuramate => N-Acetylmuramic acid alpha-1-phosphate. N-Acetylmuramate + ATP <=> N-Acetylmuramic acid alpha-1-phosphate + ADP (R11024, EC 2.7.1.221). Catalysed by N-acetylmuramate 1-kinase: FVE67_07915.
D-Mannose 6-phosphate <=> D-Mannose 1-phosphate (R01818, EC 5.4.2.8). Catalysed by phosphomannomutase / phosphoglucomutase: FVE67_07795.
alpha-D-Galactose 1-phosphate <=> UDP-alpha-D-galactose. UDP-glucose + alpha-D-Galactose 1-phosphate <=> D-Glucose 1-phosphate + UDP-alpha-D-galactose (R00955, EC 2.7.7.12). Catalysed by UDPglucose--hexose-1-phosphate uridylyltransferase: FVE67_07490.
UDP-glucose <=> UDP-alpha-D-galactose (R00291, EC 5.1.3.2). Catalysed by UDP-glucose 4-epimerase: galE (FVE67_08085).
N-Acetyl-D-glucosamine => N-Acetyl-alpha-D-glucosamine 1-phosphate. N-Acetyl-D-glucosamine + ATP <=> N-Acetyl-alpha-D-glucosamine 1-phosphate + ADP (R08968, EC 2.7.1.162, 2.7.1.-). Catalysed by N-acetylmuramate 1-kinase: FVE67_07915.
Chitobiose => N-Acetyl-D-glucosamine. Chitobiose + H2O <=> 2 N-Acetyl-D-glucosamine (R00022, EC 3.2.1.52). Catalysed by beta-N-acetylhexosaminidase: FVE67_08255.
alpha-D-Glucose 6-phosphate <=> beta-D-Fructose 6-phosphate (R02740, EC 5.3.1.9). Catalysed by glucose-6-phosphate isomerase: FVE67_07140.
alpha-D-Glucose 6-phosphate <=> D-Fructose 6-phosphate (R13199, EC 5.3.1.9). Catalysed by glucose-6-phosphate isomerase: FVE67_07140.
D-Mannose => D-Mannose 6-phosphate. Protein N(pi)-phospho-L-histidine + D-Mannose <=> Protein histidine + D-Mannose 6-phosphate (R02630, EC 2.7.1.191). Catalysed by mannose PTS system EIIA component: FVE67_09135.

Other genes on the map
FVE67_05410: Gfo/Idh/MocA family oxidoreductase [K13020; EC 1.1.1.335]
FVE67_01555: DegT/DnrJ/EryC1/StrS aminotransferase family protein [K13017; EC 2.6.1.98]

The pathway described above: Amino sugar and nucleotide sugar metabolism - Thermosulfurimonas marina
KEGG pathway tmai00520
Class: Metabolism > Glycan biosynthesis and metabolism

Modules complete in this genome
UDP-Glc biosynthesis, Glc => UDP-Glc (M00549)
UDP-GlcNAc biosynthesis, prokaryotes, Fru-6P => UDP-GlcNAc (M00909)
UDP-MurNAc biosynthesis, Fru-6P => UDP-MurNAc (M00995)
UDP-GlcA/GalA biosynthesis, UDP-Glc => UDP-GlcA => UDP-GalA (M00999)
